L-proline biosynthesis in Gossypium mustelinum

Class: Amino-acid biosynthesis. Proteins placed by automatic annotation (unreviewed entries).

Sub-pathway: L-glutamate 5-semialdehyde from L-glutamate
Step 2 of 2: glutamate-5-semialdehyde dehydrogenase (EC 1.2.1.41); glutamate 5-kinase (EC 2.7.2.11). Genes: E1A91_D11G396100v1 (A0A5D2T3Q1), E1A91_D10G274200v1 (A0A5D2TF06), E1A91_D04G145700v1 (A0A5D2VEL8), E1A91_D01G257700v1 (A0A5D2WB43), E1A91_A11G369100v1 (A0A5D2XFC5), E1A91_A10G248500v1 (A0A5D2XS13), E1A91_A04G112100v1 (A0A5D2ZMB8), E1A91_A01G239800v1 (A0A5D3AJH8)
  L-glutamate 5-semialdehyde + phosphate + NADP(+) = L-glutamyl 5-phosphate + NADPH + H(+) [RHEA:19541]
  L-glutamate + ATP = L-glutamyl 5-phosphate + ADP [RHEA:14877]

Sub-pathway: L-glutamate 5-semialdehyde from L-ornithine
Step 1 of 1: ornithine aminotransferase (EC 2.6.1.13). Genes: E1A91_D06G169700v1 (A0A5D2UMS0), E1A91_A06G150300v1 (A0A5D2YVZ7)
  a 2-oxocarboxylate + L-ornithine = L-glutamate 5-semialdehyde + an L-alpha-amino acid [RHEA:13877]

Sub-pathway: L-proline from L-glutamate 5-semialdehyde
Step 1 of 1: pyrroline-5-carboxylate reductase (EC 1.5.1.2). Genes: E1A91_D07G030300v1 (A0A5D2U569), E1A91_A07G029600v1 (A0A5D2YH46)
  L-proline + NAD(+) = (S)-1-pyrroline-5-carboxylate + NADH + 2 H(+) [RHEA:14105]
  L-proline + NADP(+) = (S)-1-pyrroline-5-carboxylate + NADPH + 2 H(+) [RHEA:14109]
